Amino acid metabolism > degradation > branched-chain amino acid
Coffea canephora, MapMan bin assignment (PLAZA 5.0)

Identifier: 4.2.7
Parent bin: Amino acid metabolism > degradation
Child terms with annotated genes: Amino acid metabolism > degradation > branched-chain amino acid > branched-chain aminotransferase (BCAT) (2); Amino acid metabolism > degradation > branched-chain amino acid > branched-chain alpha-keto acid dehydrogenase complex (4); Amino acid metabolism > degradation > branched-chain amino acid > isovaleryl-CoA-dehydrogenase (IVDH) (1); Amino acid metabolism > degradation > branched-chain amino acid > 3-hydroxyisobutyryl-CoA hydrolase (CHY) (3); Amino acid metabolism > degradation > branched-chain amino acid > leucine (6); Amino acid metabolism > degradation > branched-chain amino acid > valine (4); Amino acid metabolism > degradation > branched-chain amino acid > isoleucine (1); Amino acid metabolism > degradation > branched-chain amino acid > acyl-CoA dehydrogenase oxidation (4)

Amino acid metabolism > degradation > branched-chain amino acid > branched-chain aminotransferase (BCAT) (2):
- Cc07_g07510
- Cc10_g07820

Amino acid metabolism > degradation > branched-chain amino acid > branched-chain alpha-keto acid dehydrogenase complex (4):
- Cc03_g00430
- Cc03_g01610
- Cc10_g13270
- Cc01_g00240

Amino acid metabolism > degradation > branched-chain amino acid > isovaleryl-CoA-dehydrogenase (IVDH) (1):
Cc01_g11420

Amino acid metabolism > degradation > branched-chain amino acid > 3-hydroxyisobutyryl-CoA hydrolase (CHY) (3):
- Cc02_g24510
- Cc08_g06980
- Cc06_g13160

Amino acid metabolism > degradation > branched-chain amino acid > leucine (6):
Cc00_g15050, Cc00_g29420, Cc01_g06330, Cc02_g18880, Cc06_g19930, Cc08_g11870

Amino acid metabolism > degradation > branched-chain amino acid > valine (4):
Cc09_g07820, Cc02_g20750, Cc07_g13850, Cc02_g20740

Amino acid metabolism > degradation > branched-chain amino acid > isoleucine (1):
Cc09_g07820

Amino acid metabolism > degradation > branched-chain amino acid > acyl-CoA dehydrogenase oxidation (4):
Cc03_g11980 Cc03_g11970 Cc05_g13380 Cc03_g05380
